Organism: Smittium simulii. Proteins placed by automatic annotation (unreviewed entries).

Other members. Genes: BB561_002668 (A0A2T9YPL6)

Pathway: 7,8-dihydroneopterin triphosphate biosynthesis (cofactor biosynthesis) in Smittium simulii.
